A KEGG organism pathway
Organism: Metallosphaera tengchongensis (Prokaryotes > Archaea > Thermoproteota > Metallosphaera)
Derived from the reference map by orthology, which does not show that the pathway is active here.

## Reactions
* L-Selenocysteine => L-Alanine + Hydrogen selenide. L-Selenocysteine + Reduced acceptor <=> Hydrogen selenide + L-Alanine + Acceptor (R03599, EC 4.4.1.16). Catalysed by cysteine desulfurase / selenocysteine lyase: GWK48_08465.
* L-Selenocysteine => L-Selenocystathionine. O-Phosphorylhomoserine + L-Selenocysteine <=> L-Selenocystathionine + Orthophosphate (R04944, EC 2.5.1.48). Catalysed by cystathionine gamma-synthase: GWK48_09000.
* Selenohomocysteine => L-Selenomethionine. Selenohomocysteine + 5-Methyltetrahydropteroyltri-L-glutamate <=> L-Selenomethionine + Tetrahydropteroyltri-L-glutamate (R09365, EC 2.1.1.14). Catalysed by 5-methyltetrahydropteroyltriglutamate--homocysteine methyltransferase: GWK48_04870, GWK48_04875.
* L-Selenomethionine => Selenomethionyl-tRNA(Met). ATP + L-Selenomethionine + tRNA(Met) <=> AMP + Diphosphate + Selenomethionyl-tRNA(Met) (R04773, EC 6.1.1.10). Catalysed by methionyl-tRNA synthetase: GWK48_03065.
* L-Selenocysteine => L-Selenocystathionine. O-Succinyl-L-homoserine + L-Selenocysteine <=> L-Selenocystathionine + Succinate (R04946, EC 2.5.1.48). Catalysed by cystathionine gamma-synthase: GWK48_09000.
* Selenite => Hydrogen selenide. Hydrogen selenide + 3 NADP+ + 3 H2O <=> Selenite + 3 NADPH + 5 H+ (R03596, EC 1.8.1.9). Catalysed by thioredoxin reductase (NADPH): trxB (GWK48_09215).
* Methylselenic acid => Methaneselenol. 2 NADPH + 2 H+ + Methylselenic acid <=> 2 NADP+ + 2 H2O + Methaneselenol (R09372, EC 1.8.1.9). Catalysed by thioredoxin reductase (NADPH): trxB.

Name of this pathway: Selenocompound metabolism - Metallosphaera tengchongensis
KEGG pathway mten00450
Class: Metabolism > Metabolism of other amino acids
